Isopentenyl diphosphate biosynthesis via DXP pathway in Providencia rustigianii DSM 4541

Class: Isoprenoid biosynthesis. Proteins placed by automatic annotation (unreviewed entries).

Sub-pathway: isopentenyl diphosphate from 1-deoxy-D-xylulose 5-phosphate
Step 1 of 6: 1-deoxy-D-xylulose-5-phosphate reductoisomerase (EC 1.1.1.267). Genes: dxr (PROVRUST_05989, D1P1C3)
  2-C-methyl-D-erythritol 4-phosphate + NADP(+) = 1-deoxy-D-xylulose 5-phosphate + NADPH + H(+) [RHEA:13717]
Step 2 of 6: 2-C-methyl-D-erythritol 4-phosphate cytidylyltransferase (EC 2.7.7.60). Genes: ispD (PROVRUST_07213, D1P4R1)
  2-C-methyl-D-erythritol 4-phosphate + CTP + H(+) = 4-CDP-2-C-methyl-D-erythritol + diphosphate [RHEA:13429]
Step 3 of 6: 4-(cytidine 5'-diphospho)-2-C-methyl-D-erythritol kinase (EC 2.7.1.148). Genes: ispE (PROVRUST_05106, D1NXY5)
  4-CDP-2-C-methyl-D-erythritol + ATP = 4-CDP-2-C-methyl-D-erythritol 2-phosphate + ADP + H(+) [RHEA:18437]
Step 4 of 6: 2-C-methyl-D-erythritol 2,4-cyclodiphosphate synthase (EC 4.6.1.12). Genes: ispF (PROVRUST_07212, D1P4R0)
  4-CDP-2-C-methyl-D-erythritol 2-phosphate = 2-C-methyl-D-erythritol 2,4-cyclic diphosphate + CMP [RHEA:23864]
Step 5 of 6: (E)-4-hydroxy-3-methylbut-2-enyl-diphosphate synthase (flavodoxin) (EC 1.17.7.3). Genes: ispG (PROVRUST_06663, D1P3Q7)
  (2E)-4-hydroxy-3-methylbut-2-enyl diphosphate + oxidized [flavodoxin] + H2O + 2 H(+) = 2-C-methyl-D-erythritol 2,4-cyclic diphosphate + reduced [flavodoxin] [RHEA:43604]
Step 6 of 6: 4-hydroxy-3-methylbut-2-enyl diphosphate reductase (EC 1.17.7.4). Genes: ispH (PROVRUST_07838, D1P6N6)
  isopentenyl diphosphate + 2 oxidized [2Fe-2S]-[ferredoxin] + H2O = (2E)-4-hydroxy-3-methylbut-2-enyl diphosphate + 2 reduced [2Fe-2S]-[ferredoxin] + 2 H(+) [RHEA:24488]
  dimethylallyl diphosphate + 2 oxidized [2Fe-2S]-[ferredoxin] + H2O = (2E)-4-hydroxy-3-methylbut-2-enyl diphosphate + 2 reduced [2Fe-2S]-[ferredoxin] + 2 H(+) [RHEA:24825]
